Glycerol degradation via glycerol kinase pathway in Claviceps purpurea 20.1

Class: Polyol metabolism. Proteins placed by automatic annotation (unreviewed entries).

Other members. Genes: CPUR_05946 (M1WDC3)
